# Shewanella putrefaciens 4H

Carbohydrate-active enzymes of this genome, by CAZy family (locus or protein name [GenBank protein]).
Taxonomy ID: 24
Lineage: cellular organisms; Bacteria; Pseudomonadati; Pseudomonadota; Gammaproteobacteria; Alteromonadales; Shewanellaceae; Shewanella
Glycoside Hydrolases (GH) in 27 proteins; GlycosylTransferases (GT) in 21 proteins; Carbohydrate Esterases (CE) in 1 proteins; Carbohydrate-Binding Modules (CBM) in 8 proteins

GH3 (1): N5094_09100 (NagZ) [UXK10318.1]
GH23 (3): N5094_19480 [UXK08527.1]; N5094_09435 [UXK10381.1]; N5094_06265 (MltF) [UXK09820.1]
GH23+CBM50+CBM50 (1): N5094_03140 [UXK09245.1]
GH23+CBM50+CBM50+CBM50 (1): N5094_11170 [UXK06995.1]
GH43 (6): N5094_09725 (fragment) [UXK10437.1]; N5094_09730 (fragment) [UXK10438.1]; N5094_09685 [UXK10430.1]; N5094_09705 [UXK10577.1]; N5094_09695 [UXK10432.1]; N5094_09645 [UXK10422.1]
GH43+CBM13 (1): N5094_09710 [UXK10434.1]
GH73 (1): N5094_06420 (FlgJ) [UXK09847.1]
GH77 (1): N5094_14010 (MalQ) [UXK07510.1]
GH103 (2): N5094_04830 (MltB) [UXK09566.1]; N5094_08370 [UXK10563.1]
GH109 (1): N5094_07435 [UXK10010.1]
GH186 (3): N5094_04280 [UXK09464.1]; N5094_08260 [UXK10162.1]; N5094_09555 [UXK10404.1]
GHnc (4): N5094_10105 [UXK06802.1]; N5094_15070 [UXK07712.1]; N5094_04825 [UXK09565.1]; N5094_08885 (MltG) [UXK10277.1]
GT1 (1): N5094_17855 [UXK08234.1]
GT2 (6): N5094_00330 [UXK08734.1]; N5094_18375 [UXK08326.1]; N5094_00295 [UXK08727.1]; N5094_06710 (fragment) [UXK09900.1]; N5094_09560 (MdoH) [UXK10405.1]; N5094_06690 [UXK09896.1]
GT4 (1): N5094_06700 [UXK09898.1]
GT5 (1): N5094_13985 [UXK10607.1]
GT9 (1): N5094_00285 [UXK08725.1]
GT19 (1): N5094_13440 (LpxB) [UXK07403.1]
GT25 (1): N5094_00290 [UXK08726.1]
GT28 (1): N5094_18010 (MurG) [UXK08257.1]
GT30 (1): N5094_00275 (WaaA) [UXK08723.1]
GT35 (1): N5094_13995 [UXK07507.1]
GT51 (3): N5094_01460 [UXK08938.1]; N5094_04080 (MtgA) [UXK09425.1]; N5094_17035 (MrcB) [UXK10622.1]
GT104 (1): N5094_10475 (EarP) [UXK06873.1]
GT119 (2): N5094_18015 (FtsW) [UXK08258.1]; N5094_04835 (RodA) [UXK09567.1]
CE11 (1): N5094_17985 (LpxC) [UXK08252.1]
CBM48+GH13 (2): N5094_14005 (GlgB) [UXK07509.1]; N5094_14000 (GlgX) [UXK07508.1]
CBM50 (3): N5094_00125 [UXK08698.1]; N5094_05685 [UXK09720.1]; N5094_03045 [UXK09227.1]